# Bradyrhizobium sp. Pha-3

Carbohydrate-active enzymes of this genome, by CAZy family (locus or protein name [GenBank protein]).
Taxonomy ID: 208375
Lineage: cellular organisms; Bacteria; Pseudomonadati; Pseudomonadota; Alphaproteobacteria; Hyphomicrobiales; Nitrobacteraceae; Bradyrhizobium; unclassified Bradyrhizobium
Glycoside Hydrolases (GH) in 100 proteins; GlycosylTransferases (GT) in 143 proteins; Polysaccharide Lyases (PL) in 2 proteins; Carbohydrate Esterases (CE) in 18 proteins; Carbohydrate-Binding Modules (CBM) in 13 proteins

GH1
  ACE10Z_11050 [XHG42165.1]
  ACE10X_34430 [XHG29946.1]
GH2
  ACE10X_00150 [XHG31850.1]
GH3
  ACE10Z_25250 (NagZ) [XHG36853.1]
  ACE10X_01360 [XHG32070.1]
  ACE10X_21375 (NagZ) [XHG35696.1]
  ACE10Z_16230 [XHG44304.1]
  ACE10Z_41720 [XHG39811.1]
GH5
  ACE10Z_38405 [XHG39194.1]
  ACE10X_07565 [XHG33156.1]
  ACE10X_34675 [XHG29992.1]
  ACE10Z_10810 [XHG42118.1]
GH12
  ACE10Z_36335 [XHG38811.1]
  ACE10X_11120 [XHG33787.1]
GH13
  ACE10Z_01260 [XHG40351.1]
  ACE10X_33175 [XHG29705.1]
  ACE10X_33180 (TreS) [XHG29706.1]
  ACE10Z_01255 [XHG40350.1]
  ACE10X_43225 [XHG31545.1]
  ACE10X_33200 (TreY) [XHG29710.1]
  ACE10X_43230 [XHG31546.1]
  ACE10Z_12140 (TreY) [XHG42368.1]
  ACE10Z_12165 [XHG42373.1]
  ACE10Z_12160 (TreS) [XHG42372.1]
  ACE10Z_14775 [XHG42840.1]
GH15
  ACE10X_33165 [XHG29703.1]
  ACE10Z_12175 [XHG42375.1]
GH17
  ACE10X_21930 [XHG35799.1]
  ACE10Z_06415 [XHG44205.1]
  ACE10Z_24795 [XHG36769.1]
  ACE10X_39950 [XHG30932.1]
GH17+GT2
  ACE10Z_24805 [XHG36770.1]
  ACE10X_21920 [XHG35797.1]
GH18
  ACE10Z_34655 [XHG38598.1]
  ACE10X_10940 [XHG33758.1]
GH19
  ACE10Z_23705 [XHG36565.1]
GH23
  ACE10Z_21280 [XHG44053.1]
  ACE10X_23110 [XHG27877.1]
  ACE10Z_19170 [XHG43657.1]
  ACE10Z_21650 [XHG44123.1]
  ACE10X_24860 [XHG28202.1]
  ACE10X_29925 [XHG29134.1]
  ACE10X_24505 [XHG28134.1]
  ACE10Z_02495 [XHG40582.1]
  ACE10X_41950 [XHG31305.1]
  ACE10X_03285 (fragment) [XHG32417.1]
  ACE10X_12140 [XHG33970.1]
  ACE10Z_23260 [XHG36478.1]
  ACE10Z_05060 [XHG41057.1]
  ACE10X_39215 [XHG30809.1]
  ACE10X_13010 [XHG34132.1]
  ACE10Z_40270 (fragment) [XHG39543.1]
  ACE10Z_37070 [XHG38944.1]
  ACE10X_26720 [XHG28547.1]
GH28
  ACE10Z_34510 [XHG38576.1]
  ACE10X_11160 [XHG33795.1]
GH38
  ACE10X_32660 [XHG29608.1]
GH39
  ACE10Z_30000 [XHG37739.1]
  ACE10X_15840 [XHG34667.1]
GH77
  ACE10X_33170 (MalQ) [XHG29704.1]
  ACE10Z_12170 (MalQ) [XHG42374.1]
GH79
  ACE10Z_32480 [XHG38210.1]
  ACE10X_13405 [XHG34207.1]
GH102
  ACE10Z_43305 [XHG44552.1]
  ACE10X_44695 [XHG36207.1]
GH103
  ACE10Z_09545 [XHG41894.1]
  ACE10X_20875 [XHG35603.1]
  ACE10X_35590 [XHG36115.1]
  ACE10X_08575 [XHG33346.1]
  ACE10Z_37430 [XHG39009.1]
  ACE10Z_25550 [XHG36905.1]
  ACE10Z_04255 [XHG40909.1]
  ACE10X_05420 [XHG32773.1]
  ACE10Z_19535 [XHG43723.1]
  ACE10X_21500 [XHG35720.1]
  ACE10X_26380 [XHG28486.1]
  ACE10Z_25125 [XHG36830.1]
  ACE10Z_09095 [XHG41810.1]
  ACE10X_35150 [XHG30077.1]
GH127
  ACE10Z_36030 [XHG38763.1]
GH130
  ACE10Z_13760 [XHG42668.1]
  ACE10Z_14200 [XHG42738.1]
GH176
  ACE10X_14105 [XHG34339.1]
  ACE10Z_31895 [XHG38098.1]
GH186
  ACE10X_16085 [XHG34712.1]
  ACE10Z_29755 [XHG44425.1]
GHnc
  ACE10X_10460 [XHG33680.1]
  ACE10X_32690 [XHG29614.1]
  ACE10Z_27180 [XHG37212.1]
  ACE10Z_38375 [XHG39188.1]
  ACE10Z_12670 [XHG42467.1]
  ACE10Z_35925 [XHG38749.1]
GT1
  ACE10Z_37380 [XHG39001.1]
  ACE10X_10950 (fragment) [XHG33760.1]
GT2
  ACE10X_39455 [XHG30847.1]
  ACE10Z_38365 [XHG39186.1]
  ACE10X_15890 [XHG34675.1]
  ACE10X_39065 [XHG30784.1]
  ACE10X_15940 [XHG35935.1]
  ACE10Z_18475 [XHG43531.1]
  ACE10Z_13965 [XHG42699.1]
  ACE10X_16090 (MdoH) [XHG34713.1]
  ACE10Z_29940 [XHG37729.1]
  ACE10Z_29895 [XHG37720.1]
  ACE10X_07825 [XHG33208.1]
  ACE10X_36650 [XHG30352.1]
  ACE10Z_34360 (NodC) [XHG38553.1]
  ACE10X_15935 [XHG34684.1]
  ACE10X_11290 (NodC) [XHG33816.1]
  ACE10X_22985 [XHG27853.1]
  ACE10Z_29890 [XHG37719.1]
  ACE10Z_38120 [XHG39138.1]
  ACE10X_27525 [XHG28694.1]
  ACE10Z_24820 [XHG36772.1]
  ACE10Z_29750 (MdoH) [XHG37693.1]
  ACE10X_43115 [XHG31523.1]
  ACE10Z_23900 [XHG36603.1]
GT2+GT2+GT25
  ACE10Z_15130 (fragment) [XHG44294.1]
GT2+GT4
  ACE10X_39470 [XHG30849.1]
GT4
  ACE10X_29380 [XHG29045.1]
  ACE10Z_31905 [XHG38100.1]
  ACE10Z_12765 [XHG42486.1]
  ACE10X_14095 [XHG34337.1]
  ACE10Z_13755 [XHG42667.1]
  ACE10X_15835 [XHG34666.1]
  ACE10Z_10775 [XHG42112.1]
  ACE10Z_25845 [XHG36959.1]
  ACE10X_30445 [XHG29219.1]
  ACE10Z_29985 [XHG37736.1]
  ACE10Z_17000 [XHG44314.1]
  ACE10X_28940 [XHG36053.1]
  ACE10X_15800 [XHG34659.1]
  ACE10X_40475 [XHG31024.1]
  ACE10X_36745 (fragment) [XHG30370.1]
  ACE10X_30790 [XHG29273.1]
  ACE10Z_41750 [XHG39817.1]
  ACE10Z_25835 [XHG36957.1]
  ACE10Z_29880 [XHG37717.1]
  ACE10Z_28580 [XHG37470.1]
  ACE10X_39435 [XHG30844.1]
  ACE10X_20625 [XHG35555.1]
  ACE10Z_28520 [XHG37459.1]
  ACE10X_01855 [XHG32156.1]
  ACE10X_24055 [XHG28054.1]
  ACE10Z_16740 [XHG43198.1]
  ACE10X_29050 (fragment) [XHG28980.1]
  ACE10X_34710 [XHG29997.1]
  ACE10X_29035 [XHG28977.1]
  ACE10X_28835 [XHG28938.1]
  ACE10Z_28565 [XHG37467.1]
  ACE10Z_28600 [XHG37474.1]
  ACE10X_01845 [XHG32154.1]
  ACE10Z_14205 [XHG42739.1]
  ACE10X_15950 [XHG34686.1]
  ACE10Z_28530 [XHG44414.1]
  ACE10Z_38355 [XHG39184.1]
  ACE10X_29375 [XHG29044.1]
  ACE10Z_30005 [XHG37740.1]
  ACE10X_32625 [XHG29602.1]
  ACE10X_15855 [XHG34670.1]
  ACE10Z_16645 [XHG43179.1]
  ACE10Z_14805 [XHG42845.1]
  ACE10Z_22245 [XHG36285.1]
  ACE10Z_16620 (fragment) [XHG43175.1]
  ACE10Z_17105 [XHG43270.1]
  ACE10X_29390 [XHG29047.1]
  ACE10X_20615 [XHG35553.1]
  ACE10Z_30040 [XHG37747.1]
  ACE10Z_16750 [XHG43200.1]
GT5
  ACE10Z_33250 (GlgA) [XHG38359.1]
  ACE10X_14130 (GlgA) [XHG34344.1]
  ACE10Z_31870 (GlgA) [XHG44442.1]
  ACE10X_12490 (GlgA) [XHG34034.1]
GT9
  ACE10X_28935 (WaaF) [XHG28958.1]
  ACE10Z_17005 (WaaF) [XHG43250.1]
GT19
  ACE10Z_22930 (LpxB) [XHG44367.1]
  ACE10X_23395 (LpxB) [XHG27934.1]
GT20
  ACE10Z_41370 [XHG39746.1]
  ACE10X_01715 [XHG32132.1]
GT22
  ACE10X_41225 [XHG31166.1]
  ACE10Z_03225 [XHG40718.1]
GT23
  ACE10X_11320 [XHG33821.1]
  ACE10Z_34330 [XHG38548.1]
GT26
  ACE10Z_10800 [XHG44252.1]
  ACE10X_36645 [XHG30351.1]
  ACE10X_34685 [XHG36107.1]
GT28
  ACE10X_32365 (MurG) [XHG29554.1]
  ACE10Z_13050 (MurG) [XHG44274.1]
GT30
  ACE10Z_38065 [XHG39127.1]
  ACE10X_07880 [XHG35861.1]
GT32
  ACE10X_00850 [XHG31977.1]
  ACE10Z_42265 [XHG39913.1]
GT35
  ACE10X_04470 [XHG35828.1]
  ACE10Z_39865 [XHG39464.1]
GT39
  ACE10Z_08950 [XHG41784.1]
  ACE10X_35730 [XHG30186.1]
GT41
  ACE10Z_10625 [XHG42084.1]
  ACE10X_34850 [XHG30023.1]
GT51
  ACE10Z_01540 (MtgA) [XHG40404.1]
  ACE10Z_27855 [XHG37333.1]
  ACE10Z_25880 [XHG36966.1]
  ACE10X_15615 [XHG34624.1]
  ACE10X_42955 (MtgA) [XHG36191.1]
  ACE10X_23000 (PbpC) [XHG27856.1]
  ACE10Z_30220 [XHG44432.1]
  ACE10X_34885 [XHG30030.1]
  ACE10X_43180 [XHG31536.1]
  ACE10X_20580 [XHG35546.1]
  ACE10Z_01300 [XHG40359.1]
  ACE10Z_23885 (PbpC) [XHG36600.1]
  ACE10X_18585 [XHG35179.1]
GT112
  ACE10Z_06860 [XHG41392.1]
GT119
  ACE10Z_13045 (FtsW) [XHG42535.1]
  ACE10X_32370 (FtsW) [XHG29555.1]
GT121
  ACE10Z_17020 [XHG43253.1]
  ACE10X_28920 [XHG28955.1]
GTnc
  ACE10Z_16630 [XHG43177.1]
  ACE10X_35290 [XHG30105.1]
  ACE10Z_29930 [XHG37727.1]
  ACE10Z_16730 [XHG43196.1]
  ACE10Z_17030 [XHG43255.1]
  ACE10Z_16755 (fragment) [XHG43201.1]
  ACE10Z_16735 [XHG43197.1]
  ACE10X_00425 [XHG31898.1]
  ACE10X_28910 [XHG28953.1]
  ACE10Z_30315 [XHG37795.1]
  ACE10Z_16625 [XHG43176.1]
  ACE10X_29305 [XHG29031.1]
  ACE10Z_42655 [XHG39986.1]
  ACE10Z_16745 [XHG43199.1]
  ACE10X_27520 [XHG28693.1]
PL5
  ACE10Z_40200 [XHG39530.1]
PL12
  ACE10Z_29990 [XHG37737.1]
CE4
  ACE10X_03355 (fragment) [XHG32428.1]
  ACE10Z_42650 [XHG39985.1]
  ACE10Z_34365 (NodB) [XHG38554.1]
  ACE10X_19930 [XHG35428.1]
  ACE10X_25105 [XHG28247.1]
  ACE10X_00435 [XHG31900.1]
  ACE10Z_26520 [XHG37087.1]
  ACE10X_13535 (PuuE) [XHG34232.1]
  ACE10Z_32380 (PuuE) [XHG38190.1]
  ACE10Z_21015 [XHG44001.1]
  ACE10Z_21020 [XHG44002.1]
  ACE10X_25100 [XHG28246.1]
  ACE10X_26790 [XHG28561.1]
  ACE10X_11285 (NodB) [XHG33815.1]
CE8
  ACE10X_11165 [XHG33796.1]
  ACE10Z_34505 [XHG38575.1]
CE11
  ACE10Z_13100 (LpxC) [XHG42543.1]
  ACE10X_32325 (LpxC) [XHG29547.1]
CBM48+GH13
  ACE10Z_12150 (GlgX) [XHG42370.1]
  ACE10Z_12155 (GlgB) [XHG42371.1]
  ACE10Z_40085 (GlgX) [XHG39508.1]
  ACE10X_33190 (GlgX) [XHG29708.1]
  ACE10X_33185 (GlgB) [XHG29707.1]
  ACE10X_33195 (TreZ) [XHG29709.1]
  ACE10X_03095 (GlgX) [XHG32383.1]
  ACE10Z_12145 (TreZ) [XHG42369.1]
CBM50
  ACE10X_02030 [XHG32190.1]
  ACE10Z_41080 [XHG39692.1]
CBM50+CBM50
  ACE10Z_25195 [XHG36843.1]
  ACE10X_21430 [XHG35706.1]
CBMnc
  ACE10X_27075 [XHG28610.1]